# Insulin resistance - Myotis brandtii (Brandt's bat)
KEGG pathway myb04931
Organism: Myotis brandtii (Brandt's bat) (Eukaryotes > Animals > Mammals > Chiroptera)
Projected from a reference pathway through KEGG orthologs, so not all of it need apply to this organism.
Class: Human Diseases > Endocrine and metabolic disease

## Interactions and regulation (reference wiring, genes placed by orthology)
  Key: -> activation, -| inhibition, => induced expression, =| repressed expression, --- binding, -+- dissociation, ..> indirect effect, -/- lost interaction, ... state change.
  PTPN1/PTPN11/PTPRF -| INSR
  PTPN1/PTPN11/PTPRF -| IRS1 (dephosphorylation)
  INSR -> IRS1 (phosphorylation)
  IRS1 -> PIK3CA group (PIK3CA, PIK3CD, PIK3CB, PIK3R1, PIK3R2, PIK3R3)
  PIK3CA group -> PRKCZ/102250265 [PRKCZ]/106726938 [PRKCZ]
  102254396 [INS] -> RPS6KA2 group (RPS6KA2, RPS6KA3, RPS6KA6, RPS6KA1) (indirect effect)
  102254396 [INS] -> INSR
  RPS6KA2 group -> PPP1CC group (PPP1CC, PPP1CA, PPP1CB, PPP1R3A, PPP1R3B, PPP1R3C, 102253559 [PPP1C], 102240522 [PPP1R3], 102240826 [PPP1R3]) (phosphorylation)
  PPP1CC group -> GYS2/GYS1 (dephosphorylation)
  GYS2/GYS1 -> Starch
  PRKCB -| INSR (phosphorylation)
  MTOR -> RPS6KB2/RPS6KB1 (phosphorylation)
  RPS6KB2/RPS6KB1 -| IRS1 (phosphorylation)
  GSK3B -| GYS2/GYS1 (phosphorylation)
  TRIB3 -| AKT1/AKT2/AKT3
  PRKAA2 group (PRKAA2, PRKAA1, PRKAB1, PRKAB2, PRKAG1, PRKAG2, PRKAG3) -| ACACB (phosphorylation)
  Malonyl-CoA -| CPT1B
  N-Acylsphingosine -> PRKCQ/PRKCB/PRKCD; PTPA
  PRKCQ/PRKCB/PRKCD -| IRS1 (phosphorylation)
  PTPA -| AKT1/AKT2/AKT3 (dephosphorylation)
  102254396 [INS] -> NR1H3/NR1H2; SREBF1 (indirect effect)
  INSR -> IRS2 (phosphorylation)
  IRS1 -> PIK3CA group
  IRS2 -> PIK3CA group
  NR1H3/NR1H2 -> SREBF1 (indirect effect)
  SREBF1 => ACACB
  PPP1CC group -| PYGM/PYGB/PYGL (dephosphorylation, indirect effect)
  PYGM/PYGB/PYGL -> D-Glucose (indirect effect)
  D-Fructose ..> PPARGC1B
  D-Fructose -> MLXIP/MLXIPL/MLX (indirect effect)
  PPARGC1B -> SREBF1; MLXIP/MLXIPL/MLX
  MLXIP/MLXIPL/MLX => ACACB
  D-Glucose ..> PTPA
  PTPA -> MLXIP/MLXIPL/MLX (dephosphorylation)
  PPARGC1A -> PPARA
  PPARA -> TRIB3
  FOXO1 => PCK2/PCK1; G6PC3/G6PC2/G6PC1
  G6PC3/G6PC2/G6PC1 -> D-Glucose (indirect effect)
  PCK2/PCK1 -> D-Glucose (indirect effect)
  Malonyl-CoA -| CPT1A
  Diacylglycerol -> PRKCE; IKBKB
  PRKCE -> MAPK8/MAPK9/MAPK10
  PRKCE -| INSR (phosphorylation)
  MAPK8/MAPK9/MAPK10 -| IRS2 (phosphorylation)
  INSR -> OGT (phosphorylation)
  IRS1 -> PIK3CA group (phosphorylation)
  PIK3CA group -> Phosphatidylinositol-3,4,5-trisphosphate
  Phosphatidylinositol-3,4,5-trisphosphate -> PDPK1
  PDPK1 -> AKT1/AKT2/AKT3 (phosphorylation)
  AKT1/AKT2/AKT3 -> NOS3 (phosphorylation)
  AKT1/AKT2/AKT3 -| GSK3B; FOXO1 (phosphorylation)
  NOS3 -> Nitric oxide
  GYS2/GYS1 glycosylates OGT
  GYS2/GYS1 -> (Gal)3 (GlcNAc)4 (Man)3
  OGT -| IRS1; PIK3CA group; PDPK1; AKT1/AKT2/AKT3 (glycosylation)
  OGT glycosylates NOS3, GSK3B, NR1H3/NR1H2 and MLXIP/MLXIPL/MLX
  PTEN -| Phosphatidylinositol-3,4,5-trisphosphate (dephosphorylation)
  OGA -| OGT (indirect effect)
  IL6 -> STAT3 (indirect effect)
  STAT3 => SOCS3
  SOCS3 -| IRS1 (indirect effect)
  Nitric oxide -| IRS1
  TNF -> TNFRSF1A
  TNFRSF1A -> MAPK8/MAPK9/MAPK10; IKBKB (indirect effect)
  IKBKB phosphorylates NFKBIA
  IKBKB -| IRS1 (phosphorylation)
  NFKBIA -+- NFKB1/RELA
  NFKB1/RELA -> NOS3 (indirect effect)
  NFKB1/RELA => IL6; TNF
  NOS3 -> Nitric oxide (indirect effect)
  MAPK8/MAPK9/MAPK10 -| IRS1 (phosphorylation)
  SOCS3 ..> SREBF1
  SOCS3 -| IRS1; IRS2
  SREBF1 -| IRS2 (indirect effect)
  IKBKB -| IRS2 (phosphorylation)
  OGT glycosylates CRTC2 and FOXO1
  CRTC2 -> CREB1 group (CREB1, CREB3, CREB3L1, CREB3L2, CREB3L3, CREB3L4, CREB5)
  CREB1 group -> PPARGC1A (indirect effect)
  PPARGC1A -> OGT

## Genes
  PYGM (102241935): glycogen phosphorylase, muscle associated [K00688; EC 2.4.1.1]
  PYGB (102243448): glycogen phosphorylase B [K00688; EC 2.4.1.1]
  PYGL (102263004): glycogen phosphorylase L [K00688; EC 2.4.1.1]
  GYS2 (102251419): glycogen synthase 2 [K00693; EC 2.4.1.11]
  GYS1 (102262755): glycogen synthase 1 [K00693; EC 2.4.1.11]
  GFPT1 (102238887): glutamine--fructose-6-phosphate transaminase 1 [K00820; EC 2.6.1.16]
  GFPT2 (102244609): glutamine-fructose-6-phosphate transaminase 2 [K00820; EC 2.6.1.16]
  PIK3CA (102239669): phosphatidylinositol-4,5-bisphosphate 3-kinase catalytic subunit alpha [K00922; EC 2.7.1.153]
  PIK3CD (102252921): phosphatidylinositol-4,5-bisphosphate 3-kinase catalytic subunit delta [K00922; EC 2.7.1.153]
  PIK3CB (102260487): phosphatidylinositol-4,5-bisphosphate 3-kinase catalytic subunit beta [K00922; EC 2.7.1.153]
  G6PC3 (102247442): glucose-6-phosphatase catalytic subunit 3 [K01084; EC 3.1.3.9]
  G6PC2 (102248370): glucose-6-phosphatase catalytic subunit 2 [K01084; EC 3.1.3.9]
  G6PC1 (102253613): glucose-6-phosphatase catalytic subunit [K01084; EC 3.1.3.9]
  PTEN (102257838): phosphatase and tensin homolog [K01110; EC 3.1.3.16, 3.1.3.48, 3.1.3.67]
  PCK2 (102256852): phosphoenolpyruvate carboxykinase 2, mitochondrial [K01596; EC 4.1.1.32]
  PCK1 (102262025): phosphoenolpyruvate carboxykinase 1 [K01596; EC 4.1.1.32]
  ACACB (102239000): acetyl-CoA carboxylase beta [K01946; EC 6.4.1.2, 6.3.4.14, 2.1.3.15]
  NFKB1 (102255251): nuclear factor kappa B subunit 1 [K02580]
  PIK3R1 (102242302): phosphoinositide-3-kinase regulatory subunit 1 [K02649]
  PIK3R2 (102253405): phosphoinositide-3-kinase regulatory subunit 2 [K02649]
  PIK3R3 (102258430): phosphoinositide-3-kinase regulatory subunit 3 [K02649]
  GSK3B (102248758): glycogen synthase kinase 3 beta [K03083; EC 2.7.11.26]
  TNF (102246703): tumor necrosis factor [K03156]
  TNFRSF1A (102251038): TNF receptor superfamily member 1A [K03158]
  RPS6KA2 (102245651): ribosomal protein S6 kinase A2 [K04373; EC 2.7.11.1]
  RPS6KA3 (102247755): ribosomal protein S6 kinase A3 [K04373; EC 2.7.11.1]
  RPS6KA6 (102248542): ribosomal protein S6 kinase A6 [K04373; EC 2.7.11.1]
  RPS6KA1 (102263950): ribosomal protein S6 kinase A1 [K04373; EC 2.7.11.1]
  MAPK8 (102246292): mitogen-activated protein kinase 8 [K04440; EC 2.7.11.24]
  MAPK9 (102259984): mitogen-activated protein kinase 9 [K04440; EC 2.7.11.24]
  MAPK10 (102263026): mitogen-activated protein kinase 10 [K04440; EC 2.7.11.24]
  AKT1 (102251050): RAC-alpha serine/threonine-protein kinase [K04456; EC 2.7.11.1]
  AKT2 (102254191): AKT serine/threonine kinase 2 [K04456; EC 2.7.11.1]
  AKT3 (102254864): AKT serine/threonine kinase 3 [K04456; EC 2.7.11.1]
  102254396: insulin [K04526]
  INSR (102252005): insulin receptor [K04527; EC 2.7.10.1]
  RPS6KB2 (102245108): ribosomal protein S6 kinase B2 [K04688; EC 2.7.11.1]
  RPS6KB1 (102253735): ribosomal protein S6 kinase B1 [K04688; EC 2.7.11.1]
  STAT3 (102239853): signal transducer and activator of transcription 3 [K04692]
  SOCS3 (102252296): suppressor of cytokine signaling 3 [K04696]
  NFKBIA (102256580): NFKB inhibitor alpha [K04734]
  RELA (102263790): RELA proto-oncogene, NF-kB subunit [K04735]
  IL6 (102243367): interleukin 6 [K05405]
  PTPRF (102243632): protein tyrosine phosphatase, receptor type F [K05695; EC 3.1.3.48]
  PTPN1 (102261669): protein tyrosine phosphatase, non-receptor type 1 [K05696; EC 3.1.3.48]
  CREB1 (102246867): cAMP responsive element binding protein 1 [K05870]
  PRKCD (102256501): protein kinase C delta [K06068; EC 2.7.11.13]
  CD36 (102257482): CD36 molecule [K06259]
  PPP1CC (102239740): protein phosphatase 1 catalytic subunit gamma [K06269; EC 3.1.3.16]
  PPP1CA (102244214): protein phosphatase 1 catalytic subunit alpha [K06269; EC 3.1.3.16]
  PPP1CB (102248545): protein phosphatase 1 catalytic subunit beta [K06269; EC 3.1.3.16]
  102253559: serine/threonine-protein phosphatase PP1-gamma catalytic subunit [K06269; EC 3.1.3.16]
  PDPK1 (102262391): 3-phosphoinositide dependent protein kinase 1 [K06276; EC 2.7.11.1]
  IRS2 (102249810): insulin receptor substrate 2 [K07187]
  102240522: protein phosphatase 1 regulatory subunit 3A/B/C/D/E [K07189]
  102240826: protein phosphatase 1 regulatory subunit 3A/B/C/D/E [K07189]
  PPP1R3A (102241414): protein phosphatase 1 regulatory subunit 3A/B/C/D/E [K07189]
  PPP1R3B (102244707): protein phosphatase 1 regulatory subunit 3A/B/C/D/E [K07189]
  PPP1R3C (102262052): protein phosphatase 1 regulatory subunit 3A/B/C/D/E [K07189]
  SLC2A4 (102238939): solute carrier family 2 member 4 [K07191]
  SREBF1 (102255796): sterol regulatory element binding transcription factor 1 [K07197]
  PRKAA2 (102241697): protein kinase AMP-activated catalytic subunit alpha 2 [K07198; EC 2.7.11.31]
  PRKAA1 (102248668): protein kinase AMP-activated catalytic subunit alpha 1 [K07198; EC 2.7.11.31]
  PRKAB1 (102242848): 5'-AMP-activated protein kinase, regulatory beta subunit [K07199]
  PRKAB2 (102250933): 5'-AMP-activated protein kinase, regulatory beta subunit [K07199]
  PRKAG1 (102245261): 5'-AMP-activated protein kinase, regulatory gamma subunit [K07200]
  PRKAG2 (102250591): 5'-AMP-activated protein kinase, regulatory gamma subunit [K07200]
  PRKAG3 (102256066): 5'-AMP-activated protein kinase, regulatory gamma subunit [K07200]
  FOXO1 (102253962): forkhead box O1 [K07201]
  PPARGC1A (102250163): PPARG coactivator 1 alpha [K07202]
  MTOR (102241670): mechanistic target of rapamycin [K07203; EC 2.7.11.1]
  IKBKB (102261405): inhibitor of nuclear factor kappa B kinase subunit beta [K07209; EC 2.7.11.10]
  PTPN11 (102251345): protein tyrosine phosphatase, non-receptor type 11 [K07293; EC 3.1.3.48]
  PPARA (102249818): peroxisome proliferator activated receptor alpha [K07294]
  SLC2A1 (102250015): solute carrier family 2 member 1 [K07299]
  SLC2A2 (102257921): solute carrier family 2 member 2 [K07593]
  NR1H2 (102246893): nuclear receptor subfamily 1 group H member 2 [K08535]
  NR1H3 (102256806): nuclear receptor subfamily 1 group H member 3 [K08536]
  SLC27A4 (102254250): solute carrier family 27 member 4 [K08745; EC 6.2.1.-]
  SLC27A1 (102256409): solute carrier family 27 member 1 [K08745; EC 6.2.1.-]
  SLC27A2 (102245690): solute carrier family 27 member 2 [K08746; EC 6.2.1.-, 6.2.1.3]
  SLC27A5 (102261821): solute carrier family 27 member 5 [K08748; EC 6.2.1.7]
  SLC27A6 (102244951): solute carrier family 27 member 6 [K08749]
  CPT1A (102261269): carnitine palmitoyltransferase 1A [K08765; EC 2.3.1.21]
  SLC27A3 (102255288): solute carrier family 27 member 3 [K08772; EC 6.2.1.-]
  CREB5 (102240701): cAMP responsive element binding protein 5 [K09047]
  CREB3 (102241829): cAMP responsive element binding protein 3 [K09048]
  CREB3L1 (102244833): cAMP responsive element binding protein 3 like 1 [K09048]
  CREB3L2 (102245296): cAMP responsive element binding protein 3 like 2 [K09048]
  CREB3L3 (102251355): cAMP responsive element binding protein 3 like 3 [K09048]
  CREB3L4 (102258024): cAMP responsive element binding protein 3 like 4 [K09048]
  MLXIP (102239118): MLX interacting protein [K09113]
  MLXIPL (102244557): MLX interacting protein like [K09113]
  MLX (102262298): MLX, MAX dimerization protein [K09113]
  OGT (102245549): O-linked N-acetylglucosamine (GlcNAc) transferase [K09667; EC 2.4.1.255]
  AGT (102262829): angiotensinogen [K09821]
  NOS3 (102256555): nitric oxide synthase 3 [K13242; EC 1.14.13.39]
  OGA (102258473): meningioma expressed antigen 5 (hyaluronidase) [K15719; EC 3.2.1.169, 2.3.1.48]
  IRS1 (102247525): insulin receptor substrate 1 [K16172]
  CRTC2 (102257000): CREB regulated transcription coactivator 2 [K16333]
  PTPA (102243812): protein phosphatase 2 phosphatase activator [K17605]
  TBC1D4 (102251725): TBC1 domain family member 4 [K17902]
  PPARGC1B (102240543): PPARG coactivator 1 beta [K17962]
  PRKCE (102263707): protein kinase C epsilon [K18050; EC 2.7.11.13]
  PRKCQ (102242050): protein kinase C theta [K18052; EC 2.7.11.13]
  PRKCZ (102238785): protein kinase C zeta type [K18952; EC 2.7.11.13]
  102250265: protein kinase C zeta type-like [K18952; EC 2.7.11.13]
  106726938: protein kinase C zeta type-like [K18952; EC 2.7.11.13]
  TRIB3 (102252130): tribbles pseudokinase 3 [K19518]
  CPT1B (102252400): carnitine palmitoyltransferase 1B [K19523; EC 2.3.1.21]
  PRKCB (102243136): protein kinase C beta [K19662; EC 2.7.11.13]
